Pathway: Inositol phosphate metabolism - Planococcus halocryophilus
KEGG pathway phc00562
Organism: Planococcus halocryophilus (Prokaryotes > Bacteria > Bacilli > Planococcus)
Genes are placed on KEGG's reference pathway by orthology. The organism may not use every step.
Class: Metabolism > Carbohydrate metabolism

Reactions
* 1D-myo-Inositol 3-phosphate => myo-Inositol. 1D-myo-Inositol 3-phosphate + H2O <=> myo-Inositol + Orthophosphate (R01187, EC 3.1.3.25). Catalysed by myo-inositol-1(or 4)-monophosphatase: BBI08_07330.
* Inositol 1-phosphate => myo-Inositol. Inositol 1-phosphate + H2O <=> myo-Inositol + Orthophosphate (R01185, EC 3.1.3.25). Catalysed by myo-inositol-1(or 4)-monophosphatase: BBI08_07330.
* Glycerone phosphate => D-Glyceraldehyde 3-phosphate. D-Glyceraldehyde 3-phosphate <=> Glycerone phosphate (R01015, EC 5.3.1.1). Catalysed by triosephosphate isomerase (TIM): BBI08_01075.
* myo-Inositol 4-phosphate => myo-Inositol. myo-Inositol 4-phosphate + H2O <=> myo-Inositol + Orthophosphate (R01186, EC 3.1.3.25). Catalysed by myo-inositol-1(or 4)-monophosphatase: BBI08_07330.
* scyllo-Inositol <=> 2,4,6/3,5-Pentahydroxycyclohexanone. scyllo-Inositol + NADP+ <=> 2,4,6/3,5-Pentahydroxycyclohexanone + NADPH + H+ (R09954, EC 1.1.1.-). Catalysed by scyllo-inositol 2-dehydrogenase (NADP+): BBI08_11105.

Compounds on the reference map, across all species
Acetyl-CoA; D-Glucose 6-phosphate; Glycerone phosphate; D-Glyceraldehyde 3-phosphate; myo-Inositol; D-Glucuronate; 3-Oxopropanoate; D-Tagaturonate; 1,2-Diacyl-sn-glycerol; 2,4,6/3,5-Pentahydroxycyclohexanone; Inositol 1-phosphate; 1-Phosphatidyl-D-myo-inositol; Phytic acid; 1D-myo-Inositol 1,4-bisphosphate; 1D-myo-Inositol 1,3,4-trisphosphate; D-myo-Inositol 1,4,5-trisphosphate; 1D-myo-Inositol 1,3,4,5-tetrakisphosphate; 1-Phosphatidyl-1D-myo-inositol 4-phosphate; 1D-myo-Inositol 1,3,4,5,6-pentakisphosphate; myo-Inositol 4-phosphate; D-Bornesitol; L-Bornesitol; 1D-myo-Inositol 3-phosphate; D-myo-Inositol 1,3-bisphosphate; D-myo-Inositol 3,4-bisphosphate; 3D-3,5/4-Trihydroxycyclohexane-1,2-dione; 1D-myo-Inositol 1,3,4,6-tetrakisphosphate; 1D-myo-Inositol 3,4,5,6-tetrakisphosphate; 1-Phosphatidyl-1D-myo-inositol 3-phosphate; D-myo-Inositol 1,2,4,5,6-pentakisphosphate; Inositol 1,2,3,5,6-pentakisphosphate; 1-Phosphatidyl-D-myo-inositol 4,5-bisphosphate; Phosphatidylinositol-3,4,5-trisphosphate; scyllo-Inositol; 2-Deoxy-5-keto-D-gluconic acid; 2-Deoxy-5-keto-D-gluconic acid 6-phosphate; 1-Diphosinositol pentakisphosphate; 5-PP-InsP5; 1-Phosphatidyl-1D-myo-inositol 3,4-bisphosphate; 1D-myo-Inositol 1,4,5,6-tetrakisphosphate; 1-Phosphatidyl-1D-myo-inositol 3,5-bisphosphate; 1-Phosphatidyl-1D-myo-inositol 5-phosphate; 5-Deoxy-D-glucuronate; CDP-1L-myo-inositol; Bis(1L-myo-inositol)-3,1'-phosphate 1-phosphate; 1D-chiro-Inositol; 1-Keto-D-chiro-inositol; 1D-myo-Inositol 1,5-bis(diphosphate) 2,3,4,6-tetrakisphosphate; 3-Dehydro-scyllo-inosose; 5-Dehydro-L-gluconate

Related pathways
* Glycolysis / Gluconeogenesis; Citrate cycle (TCA cycle); Pentose and glucuronate interconversions; Glycerophospholipid metabolism
